Pathway: Acarbose and validamycin biosynthesis - Candidatus Electronema aureum
KEGG pathway eaq00525
Organism: Candidatus Electronema aureum (Prokaryotes > Bacteria > Thermodesulfobacteriota > Electronema)
Derived from the reference map by orthology, which does not show that the pathway is active here.
Only part of this genome's gene assignments is listed here.
Class: Metabolism > Biosynthesis of other secondary metabolites

[Reactions]
D-Glucose 1-phosphate => dTDP-glucose. dTTP + D-Glucose 1-phosphate <=> Diphosphate + dTDP-glucose (R02328, EC 2.7.7.24). Catalysed by glucose-1-phosphate thymidylyltransferase: rfbA (LDFHOB_08405).
dTDP-glucose => dTDP-4-oxo-6-deoxy-D-glucose. dTDP-glucose <=> dTDP-4-oxo-6-deoxy-D-glucose + H2O (R06513, EC 4.2.1.46). Catalysed by dTDP-glucose 4,6-dehydratase: rfbB (LDFHOB_10615).
